# Protein biosynthesis > organelle machinery > mitochondrial ribosome > large ribosomal subunit proteome > component mtRPL2-C-terminal

Organism: Carpinus fangiana
Source: MapMan bin assignment (PLAZA 5.0)

Genes assigned to this bin (3):
- Cfa005479
- Cfa005487
- Cfa009091

Identifier: 17.7.1.1.3
Parent bin: Protein biosynthesis > organelle machinery > mitochondrial ribosome > large ribosomal subunit proteome
